Organism: Cyclobacterium qasimii. Proteins placed by automatic annotation (unreviewed entries).

Member: tRNA-guanosine(34) preQ1 transglycosylase (EC 2.4.2.29). Genes: tgt (CQA01_25650, A0A512CCU8)
  7-aminomethyl-7-carbaguanine + guanosine(34) in tRNA = 7-aminomethyl-7-carbaguanosine(34) in tRNA + guanine [RHEA:24104]
Member: S-adenosylmethionine:tRNA ribosyltransferase-isomerase (EC 2.4.99.17). Genes: queA_1 (CQA01_09350, A0A512C866), queA_2 (CQA01_35560, A0A512CFM8)
  7-aminomethyl-7-carbaguanosine(34) in tRNA + S-adenosyl-L-methionine = epoxyqueuosine(34) in tRNA + adenine + L-methionine + 2 H(+) [RHEA:32155]
Member: epoxyqueuosine reductase (EC 1.17.99.6). Genes: queG (CQA01_36960, A0A512CG31)
  epoxyqueuosine(34) in tRNA + AH2 = queuosine(34) in tRNA + A + H2O [RHEA:32159]

Pathway: tRNA-queuosine biosynthesis (trna modification) in Cyclobacterium qasimii.
